Organism: Schrenkiella parvula
Source: MapMan bin assignment (PLAZA 5.0)

Cyclic pyranopterin monophosphate synthase (1):
Sp4g14320

Accessory protein (1):
Sp1g01000

MapMan bin: Coenzyme metabolism > molybdenum cofactor biosynthesis > precursor Z biosynthesis
Identifier: 7.1.1
Parent bin: Coenzyme metabolism > molybdenum cofactor biosynthesis
Child terms with annotated genes: Coenzyme metabolism > molybdenum cofactor biosynthesis > precursor Z biosynthesis > cyclic pyranopterin monophosphate synthase (CNX2) (1); Coenzyme metabolism > molybdenum cofactor biosynthesis > precursor Z biosynthesis > accessory protein (CNX3) (1)
